MapMan bin: Lipid metabolism > lipid trafficking > endoplasmic reticulum-plastid lipid transfer > TGD lipid importer complex > ATPase component TGD3
Species: Digitaria exilis
Database: MapMan bin assignment (PLAZA 5.0)
Identifier: 5.8.2.2.3
Parent bin: Lipid metabolism > lipid trafficking > endoplasmic reticulum-plastid lipid transfer > TGD lipid importer complex

Genes assigned to this bin (2):
- Dexi2A01G0011950
- Dexi2B01G0011240
